Valine, leucine and isoleucine biosynthesis - Streptomyces mirabilis
KEGG pathway smib00290
Organism: Streptomyces mirabilis (Prokaryotes > Bacteria > Actinomycetota > Streptomyces)
Projected from a reference pathway through KEGG orthologs, so not all of it need apply to this organism.
Only part of this genome's gene assignments is listed here.
Class: Metabolism > Amino acid metabolism

## Valine/isoleucine biosynthesis, pyruvate => valine / 2-oxobutanoate => isoleucine (module M00019, complete in this genome)
1. Pyruvate => (S)-2-Acetolactate. (S)-2-Acetolactate + CO2 <=> 2 Pyruvate (R00226, EC 2.2.1.6). Catalysed by acetolactate synthase I/III small subunit: ilvN (SMIR_10040).
2. (S)-2-Acetolactate <=> 3-Hydroxy-3-methyl-2-oxobutanoic acid (R05071, EC 1.1.1.86). Catalysed by ketol-acid reductoisomerase: ilvC (SMIR_10035).
3. 3-Hydroxy-3-methyl-2-oxobutanoic acid <=> (R)-2,3-Dihydroxy-3-methylbutanoate. (R)-2,3-Dihydroxy-3-methylbutanoate + NADP+ <=> 3-Hydroxy-3-methyl-2-oxobutanoic acid + NADPH + H+ (R04440, EC 1.1.1.86). Catalysed by ketol-acid reductoisomerase: ilvC.
Alternative to steps 2-3: (S)-2-Acetolactate => (R)-2,3-Dihydroxy-3-methylbutanoate. (R)-2,3-Dihydroxy-3-methylbutanoate + NADP+ <=> (S)-2-Acetolactate + NADPH + H+ (R04439, EC 1.1.1.86). Catalysed by ketol-acid reductoisomerase: ilvC.
4. (R)-2,3-Dihydroxy-3-methylbutanoate => 3-Methyl-2-oxobutanoic acid. (R)-2,3-Dihydroxy-3-methylbutanoate <=> 3-Methyl-2-oxobutanoic acid + H2O (R04441, EC 4.2.1.9). Catalysed by dihydroxy-acid dehydratase: ilvD (SMIR_15910).
5. 3-Methyl-2-oxobutanoic acid => L-Valine. L-Valine + 2-Oxoglutarate <=> 3-Methyl-2-oxobutanoic acid + L-Glutamate (R01214, EC 2.6.1.42). Catalysed by branched-chain amino acid aminotransferase: SMIR_32185.
6. New starting compound: 2-Oxobutanoate => (S)-2-Aceto-2-hydroxybutanoate. Pyruvate + 2-Oxobutanoate <=> (S)-2-Aceto-2-hydroxybutanoate + CO2 (R08648, EC 2.2.1.6). Catalysed by acetolactate synthase I/III small subunit: ilvN.
7. (S)-2-Aceto-2-hydroxybutanoate <=> (R)-3-Hydroxy-3-methyl-2-oxopentanoate (R05069, EC 1.1.1.86). Catalysed by ketol-acid reductoisomerase: ilvC.
8. (R)-3-Hydroxy-3-methyl-2-oxopentanoate <=> (R)-2,3-Dihydroxy-3-methylpentanoate. (R)-2,3-Dihydroxy-3-methylpentanoate + NADP+ <=> (R)-3-Hydroxy-3-methyl-2-oxopentanoate + NADPH + H+ (R05068, EC 1.1.1.86). Catalysed by ketol-acid reductoisomerase: ilvC.
9. (R)-2,3-Dihydroxy-3-methylpentanoate => (S)-3-Methyl-2-oxopentanoic acid. (R)-2,3-Dihydroxy-3-methylpentanoate <=> (S)-3-Methyl-2-oxopentanoic acid + H2O (R05070, EC 4.2.1.9). Catalysed by dihydroxy-acid dehydratase: ilvD.
10. (S)-3-Methyl-2-oxopentanoic acid => L-Isoleucine. L-Isoleucine + 2-Oxoglutarate <=> (S)-3-Methyl-2-oxopentanoic acid + L-Glutamate (R02199, EC 2.6.1.42). Catalysed by branched-chain amino acid aminotransferase: SMIR_32185.

## Leucine biosynthesis, 2-oxoisovalerate => 2-oxoisocaproate (module M00432, complete in this genome)
1. 3-Methyl-2-oxobutanoic acid + Acetyl-CoA => alpha-Isopropylmalate. alpha-Isopropylmalate + CoA <=> Acetyl-CoA + 3-Methyl-2-oxobutanoic acid + H2O (R01213, EC 2.3.3.13). Catalysed by 2-isopropylmalate synthase: cimA (SMIR_09910), leuA (SMIR_25895).
2. alpha-Isopropylmalate <=> (2R,3S)-3-Isopropylmalate. alpha-Isopropylmalate <=> 2-Isopropylmaleate + H2O (R03968, EC 4.2.1.33). Catalysed by 3-isopropylmalate/(R)-2-methylmalate dehydratase large subunit: leuC (SMIR_09710); 3-isopropylmalate/(R)-2-methylmalate dehydratase small subunit: leuD (SMIR_09705). Then: (2R,3S)-3-Isopropylmalate <=> 2-Isopropylmaleate + H2O (R04001, EC 4.2.1.33). Catalysed by 3-isopropylmalate/(R)-2-methylmalate dehydratase large subunit: leuC; 3-isopropylmalate/(R)-2-methylmalate dehydratase small subunit: leuD.
3. (2R,3S)-3-Isopropylmalate => 4-Methyl-2-oxopentanoate. Reaction R04426 then R01652.

## Further reactions
L-Threonine => 2-Oxobutanoate. L-Threonine <=> 2-Oxobutanoate + Ammonia (R00996, EC 4.3.1.19). Catalysed by threonine dehydratase: SMIR_12965.
(R)-2-Methylmalate => 2-Methylmaleate. (R)-2-Methylmalate <=> 2-Methylmaleate + H2O (R03896, EC 4.2.1.35). Catalysed by 3-isopropylmalate/(R)-2-methylmalate dehydratase large subunit: leuC; 3-isopropylmalate/(R)-2-methylmalate dehydratase small subunit: leuD.
2-Methylmaleate => D-erythro-3-Methylmalate. 2-Methylmaleate + H2O <=> D-erythro-3-Methylmalate (R03898, EC 4.2.1.35). Catalysed by 3-isopropylmalate/(R)-2-methylmalate dehydratase large subunit: leuC; 3-isopropylmalate/(R)-2-methylmalate dehydratase small subunit: leuD.
3-Methyl-2-oxobutanoic acid <=> L-Valine. L-Valine + Pyruvate <=> 3-Methyl-2-oxobutanoic acid + L-Alanine (R01215, EC 2.6.1.66). Catalysed by alanine-synthesizing transaminase: SMIR_12760.
L-Leucine <=> 4-Methyl-2-oxopentanoate. L-Leucine + 2-Oxoglutarate <=> 4-Methyl-2-oxopentanoate + L-Glutamate (R01090, EC 2.6.1.42). Catalysed by branched-chain amino acid aminotransferase: SMIR_32185.

## Modules complete in this genome
Valine/isoleucine biosynthesis, pyruvate => valine / 2-oxobutanoate => isoleucine (M00019)
Isoleucine biosynthesis, threonine => 2-oxobutanoate => isoleucine (M00570)
Leucine biosynthesis, 2-oxoisovalerate => 2-oxoisocaproate (M00432)
